Coenzyme metabolism > prenylquinone biosynthesis > ubiquinone biosynthesis > 4-hydroxybenzoate:polyprenyl diphosphate transferase (COQ2)
Musa acuminata, MapMan bin assignment (PLAZA 5.0)

Identifier: 7.8.3.1
Parent bin: Coenzyme metabolism > prenylquinone biosynthesis > ubiquinone biosynthesis

Genes assigned to this bin (1):
- Ma01_g08560
